Riboflavin/FAD biosynthesis in Acidipropionibacterium acidipropionici ATCC 4875

Genome GCF_000310065.1 (Actinomycetota); 8 of 12 orthologous groups present.

- ribA, GTP cyclohydrolase II (COG0807; EC 3.5.4.25): PACID_RS12090 (WP_015071138.1, 435 aa)
  GTP + 4 H2O = 2,5-diamino-6-hydroxy-4-(5-phosphoribosylamino)-pyrimidine + formate + 2 phosphate + 3 H(+)
- RibD1, Diaminohydroxyphosphoribosylaminopyrimidine deaminase (COG0117; EC 3.5.4.26): PACID_RS12100 (WP_126133033.1, 354 aa)
  2,5-diamino-6-hydroxy-4-(5-phosphoribosylamino)-pyrimidine + H2O + H(+) = 5-amino-6-(5-phospho-D-ribosylamino)uracil + NH4(+)
- RibD2, 5-amino-6-(5-phosphoribosylamino)uracil reductase (COG1985; EC 1.1.1.193): PACID_RS12100 (WP_126133033.1, 354 aa)
  5-amino-6-(5-phospho-D-ribitylamino)uracil + NADP(+) = 5-amino-6-(5-phospho-D-ribosylamino)uracil + NADPH + H(+)
- RibB, 3,4-dihydroxy-2-butanone 4-phosphate synthase (COG0108; EC 4.1.99.12): PACID_RS12090 (WP_015071138.1, 435 aa)
  D-ribulose 5-phosphate = (2S)-2-hydroxy-3-oxobutyl phosphate + formate + H(+)
- RibE, 6,7-dimethyl-8-ribityllumazine synthase (COG0054; EC 2.5.1.78): PACID_RS12085 (WP_015071137.1, 162 aa)
  (2S)-2-hydroxy-3-oxobutyl phosphate + 5-amino-6-(D-ribitylamino)uracil = 6,7-dimethyl-8-(1-D-ribityl)lumazine + phosphate + 2 H2O + H(+)
- RibC, Riboflavin synthase (COG0307; EC 2.5.1.9): PACID_RS12095 (WP_015071139.1, 214 aa)
  2 6,7-dimethyl-8-(1-D-ribityl)lumazine + H(+) = 5-amino-6-(D-ribitylamino)uracil + riboflavin
- RibF1, FAD synthase (COG0196; EC 2.7.7.2): PACID_RS10665 (WP_015070856.1, 311 aa)
  FMN + ATP + H(+) = FAD + diphosphate
- RibL, FAD synthase (COG0615; EC 2.7.7.2): PACID_RS03810 (WP_015069531.1, 144 aa)
  FMN + ATP + H(+) = FAD + diphosphate
Not found in this genome: gch3 (COG2429), ArfB (COG1402), RibCA (COG1731), RifK (COG1339)
